Pathway: Other glycan degradation - Lelliottia sp. WB101
KEGG pathway lew00511
Organism: Lelliottia sp. WB101 (Prokaryotes > Bacteria > Enterobacteria > Lelliottia)
Genes are placed on KEGG's reference pathway by orthology. The organism may not use every step.
Class: Metabolism > Glycan biosynthesis and metabolism

[Genes]
- lacZ (DAI21_21500): beta-galactosidase [K01190; EC 3.2.1.23]
- DAI21_01760: beta-N-acetylhexosaminidase [K12373; EC 3.2.1.52]
- DAI21_11265: N(4)-(beta-N-acetylglucosaminyl)-L-asparaginase [K01444; EC 3.5.1.26]
